Menaquinone biosynthesis in Thermomonas hydrothermalis

Class: Quinol/quinone metabolism. Proteins placed by automatic annotation (unreviewed entries).

Sub-pathway: menaquinol from 1,4-dihydroxy-2-naphthoate
Step 2 of 2: demethylmenaquinone methyltransferase (EC 2.1.1.163); 2-methoxy-6-polyprenyl-1,4-benzoquinol methylase (EC 2.1.1.201). Genes: ubiE (SAMN02745204_00486, A0A1M4TN89)
  a 2-demethylmenaquinol + S-adenosyl-L-methionine = a menaquinol + S-adenosyl-L-homocysteine + H(+) [RHEA:42640]
  a 2-methoxy-6-(all-trans-polyprenyl)benzene-1,4-diol + S-adenosyl-L-methionine = a 5-methoxy-2-methyl-3-(all-trans-polyprenyl)benzene-1,4-diol + S-adenosyl-L-homocysteine + H(+) [RHEA:28286]
